Formaldehyde assimilation via RuMP pathway in Macrococcus hajekii

Class: One-carbon metabolism. Proteins placed by automatic annotation (unreviewed entries).

Sub-pathway: D-fructose 6-phosphate from D-ribulose 5-phosphate and formaldehyde
Step 1 of 2: 3-hexulose-6-phosphate synthase (EC 4.1.2.43). Genes: hxlA (ERX37_07170, A0A4R6BK82)
  D-ribulose 5-phosphate + formaldehyde = D-arabino-hex-3-ulose 6-phosphate [RHEA:25201]
